Cell wall organisation > hemicellulose > xyloglucan > modification and degradation > 1,6-alpha-xylosidase
Cardamine hirsuta, MapMan bin assignment (PLAZA 5.0)

Identifier: 21.2.1.2.5
Parent bin: Cell wall organisation > hemicellulose > xyloglucan > modification and degradation

Genes assigned to this bin (2):
- CARHR061350
- CARHR154320
